MapMan bin: Redox homeostasis > thiol-based redox regulation > thioredoxin activities > atypical thioredoxin (ACHT)
Species: Dioscorea dumetorum
Database: MapMan bin assignment (PLAZA 5.0)
Identifier: 10.4.3.5
Parent bin: Redox homeostasis > thiol-based redox regulation > thioredoxin activities

Genes assigned to this bin (12):
- DDU200G0006
- DDU556G0202
- DDU615G0015
- DDU256G0294
- DDU149G0013
- DDU002G0273
- DDU477G0168
- DDU202G0007
- DDU274G0506
- DDU550G0552
- DDU865G0012
- DDU059G0126
